Cyanoamino acid metabolism - Silvanigrella aquatica
KEGG pathway saqi00460
Organism: Silvanigrella aquatica (Prokaryotes > Bacteria > Bdellovibrionota > Silvanigrella)
Projected from a reference pathway through KEGG orthologs, so not all of it need apply to this organism.
Class: Metabolism > Metabolism of other amino acids

[Reactions]
* L-Aspartate => L-Asparagine. ATP + L-Aspartate + Ammonia <=> AMP + Diphosphate + L-Asparagine (R00483, EC 6.3.1.1). Catalysed by aspartate--ammonia ligase: AXG55_02665.
* L-Asparagine => L-Aspartate. L-Asparagine + H2O <=> L-Aspartate + Ammonia (R00485, EC 3.5.1.1). Catalysed by L-asparaginase: AXG55_08985.
* 3-Cyano-L-alanine => gamma-Glutamyl-beta-cyanoalanine. 3-Cyano-L-alanine + L-Glutamate <=> gamma-Glutamyl-beta-cyanoalanine + H2O (R03970, EC 2.3.2.2). Catalysed by gamma-glutamyltranspeptidase / glutathione hydrolase: AXG55_04635.
* 3-Aminopropiononitrile => gamma-Glutamyl-beta-aminopropiononitrile. 3-Aminopropiononitrile + L-Glutamate <=> gamma-Glutamyl-beta-aminopropiononitrile + H2O (R03971, EC 2.3.2.2). Catalysed by gamma-glutamyltranspeptidase / glutathione hydrolase: AXG55_04635.
* Glycine <=> L-Serine. 5,10-Methylenetetrahydrofolate + Glycine + H2O <=> Tetrahydrofolate + L-Serine (R00945, EC 2.1.2.1). Catalysed by glycine hydroxymethyltransferase: glyA (AXG55_03290).
